EMBL GEMs Bacillus methanolicus MGA3: NAD Metabolism
Organism: Bacillus methanolicus MGA3
5 reactions and 4 genes.
The model file names no subsystems; reactions are grouped by the subsystem or pathway that their identifiers have in BiGG, VMH, KEGG or MetaCyc, so a group may be only a fragment of its pathway.

1. Nicotinate-mononucleotide adenylyltransferase, EC 6.3.5.1
   ATP + Deamino-NAD+ + L-Glutamine + H2O -> AMP + L-Glutamate + H+ + NAD+ + Diphosphate  (cytosol)
   Genes: WP_004435946.1

2. Nicotinamide ribonucleotide phosphohydrolase, EC 3.1.3.5
   H2O + NMN -> Phosphate + N Ribosylnicotinamide C11H15N2O5  (cytosol)
   Genes: WP_003349517.1

3. Purine nucleoside phosphorylase, EC 2.4.2.1
   Phosphate + N Ribosylnicotinamide C11H15N2O5 <-> H+ + Nicotinamide + Alpha-D-Ribose 1-phosphate  (cytosol)
   Genes: WP_004434973.1 or WP_004435421.1

4. Nucleotide phosphatase, EC 2.4.2.1
   H+ + Nicotinate + Alpha-D-Ribose 1-phosphate -> Phosphate + Nicotinate D-ribonucleoside  (cytosol)

5. Nicotinate D-ribonucleotide synthase (ATP), EC 2.7.1.173
   ATP + Nicotinate D-ribonucleoside -> ADP + H+ + Nicotinate D-ribonucleotide  (cytosol)
   Genes: WP_003349517.1

Genes: WP_004435946.1, WP_003349517.1, WP_004434973.1, WP_004435421.1